Lipoprotein biosynthesis (signal peptide cleavage) in Duganella guangzhouensis

Class: Protein modification. Proteins placed by automatic annotation (unreviewed entries).

Other members. Genes: lspA (GJ699_19340, A0A6I2L2P5)
